Organism: Tripterygium wilfordii
Source: MapMan bin assignment (PLAZA 5.0)

Channel component (6):
TWI09G0573, TWI12G0327, TWI31G0977, TWI53G1159, TWI56G0552, TWI73G0692

Regulator component MICU (3):
TWI34G0888, TWI63G0067, TWI63G1529

MapMan bin: Solute transport > channels > MCU calcium uniporter complex
Identifier: 24.3.15
Parent bin: Solute transport > channels
Child terms with annotated genes: Solute transport > channels > MCU calcium uniporter complex > channel component MCU (6); Solute transport > channels > MCU calcium uniporter complex > regulator component MICU (3)
